Phosphatidylethanolamine biosynthesis in Chryseomicrobium excrementi

Class: Phospholipid metabolism. Proteins placed by automatic annotation (unreviewed entries).

Other members. Genes: CQS04_01195 (A0A2M9F3W9)
